Organism: Piprites chloris. Proteins placed by automatic annotation (unreviewed entries).

Sub-pathway: glutaryl-CoA from L-lysine
Step 1 of 6: saccharopine dehydrogenase (NADP(+), L-lysine-forming) (EC 1.5.1.8); saccharopine dehydrogenase (NAD(+), L-glutamate-forming) (EC 1.5.1.9). Genes: Aass (PIPCHL_R11422, A0A7L0INP6)
  L-saccharopine + NADP(+) + H2O = L-lysine + 2-oxoglutarate + NADPH + H(+) [RHEA:19373]
  L-saccharopine + NAD(+) + H2O = (S)-2-amino-6-oxohexanoate + L-glutamate + NADH + H(+) [RHEA:24520]

Not placed at a step:
Other members. Genes: Dlst (PIPCHL_R09891, A0A7L0IN94)

Pathway: L-lysine degradation via saccharopine pathway (amino-acid degradation) in Piprites chloris.
